One subsystem of AGORA2 Paenibacillus rubinfantis DSM 101191, a genome-scale metabolic model of Paenibacillus rubinfantis DSM 101191, version 2.01: 5 reactions and 5 genes.
Reactions are grouped by the subsystem they have in other AGORA2 strains.

1. Thiamin Pyrophosphokinase (Ec 2.7.6.2)
   ATP + Thiamin => AMP + proton + Thiamine diphosphate  (cytoplasm)
   Genes: BN3277_RS11855

2. thiaminase, EC 3.5.99.2
   Water + Thiamin => 4-Amino-5-hydroxymethyl-2-methylpyrimidine + 4-Methyl-5-(2-hydroxyethyl)-thiazole + proton  (cytoplasm)
   Genes: BN3277_RS13210

3. hydroxymethylpyrimidine kinase (ATP), EC 2.7.1.49
   4-Amino-5-hydroxymethyl-2-methylpyrimidine + ATP => 4-Amino-2-methyl-5-phosphomethylpyrimidine + ADP + proton  (cytoplasm)
   Genes: BN3277_RS13205

4. phosphomethylpyrimidine kinase, EC 2.7.4.7
   4-Amino-2-methyl-5-phosphomethylpyrimidine + ATP => 2-Methyl-4-amino-5-hydroxymethylpyrimidine diphosphate + ADP  (cytoplasm)
   Genes: BN3277_RS13205

5. thiamine-phosphate diphosphorylase, EC 2.5.1.3
   2-Methyl-4-amino-5-hydroxymethylpyrimidine diphosphate + 4-Methyl-5-(2-phosphoethyl)-thiazole + proton => Diphosphate + Thiamin monophosphate  (cytoplasm)
   Genes: BN3277_RS13200 or BN3277_RS15965

Subsystem: Thiamine metabolism